Pathway: Pinene, camphor and geraniol degradation - Stutzerimonas stutzeri CCUG 29243
KEGG pathway psc00907
Organism: Stutzerimonas stutzeri CCUG 29243 (Prokaryotes > Bacteria > other Gammaproteobacteria > Stutzerimonas)
Projected from a reference pathway through KEGG orthologs, so not all of it need apply to this organism.
Class: Metabolism > Metabolism of terpenoids and polyketides

## Reactions
  3-Hydroxy-3-(4-methylpent-3-en-1-yl)glutaryl-CoA => 7-Methyl-3-oxo-6-octenoyl-CoA. 3-Hydroxy-3-(4-methylpent-3-en-1-yl)glutaryl-CoA <=> 7-Methyl-3-oxo-6-octenoyl-CoA + Acetate (R08090, EC 4.1.3.4). Catalysed by hydroxymethylglutaryl-CoA lyase: A458_04590, A458_06610, A458_12190.
  7-Methyl-3-oxo-6-octenoyl-CoA => 5-Methylhex-4-enoyl-CoA. 7-Methyl-3-oxo-6-octenoyl-CoA + CoA <=> 5-Methylhex-4-enoyl-CoA + Acetyl-CoA (R08091, EC 2.3.1.16). Catalysed by acetyl-CoA acyltransferase: fadA (A458_12150), A458_13290.
  (2E)-5-Methylhexa-2,4-dienoyl-CoA => 3-Hydroxy-5-methylhex-4-enoyl-CoA. (2E)-5-Methylhexa-2,4-dienoyl-CoA + H2O <=> 3-Hydroxy-5-methylhex-4-enoyl-CoA (R08093, EC 4.2.1.17). Catalysed by enoyl-CoA hydratase: A458_11210; 3-hydroxyacyl-CoA dehydrogenase / enoyl-CoA hydratase / 3-hydroxybutyryl-CoA epimerase / enoyl-CoA isomerase: fadB (A458_12155).
  3-Hydroxy-5-methylhex-4-enoyl-CoA => 5-Methyl-3-oxo-4-hexenoyl-CoA. 3-Hydroxy-5-methylhex-4-enoyl-CoA + NAD+ <=> 5-Methyl-3-oxo-4-hexenoyl-CoA + NADH + H+ (R08094, EC 1.1.1.35). Catalysed by 3-hydroxyacyl-CoA dehydrogenase / enoyl-CoA hydratase / 3-hydroxybutyryl-CoA epimerase / enoyl-CoA isomerase: fadB.
  5-Methyl-3-oxo-4-hexenoyl-CoA => 3-Methylcrotonyl-CoA. 5-Methyl-3-oxo-4-hexenoyl-CoA + CoA <=> 3-Methylcrotonyl-CoA + Acetyl-CoA (R08095, EC 2.3.1.16). Catalysed by acetyl-CoA acyltransferase: fadA, A458_13290.
  cis-2-Methyl-5-isopropylhexa-2,5-dienoyl-CoA => 3-Hydroxy-2,6-dimethyl-5-methylene-heptanoyl-CoA. cis-2-Methyl-5-isopropylhexa-2,5-dienoyl-CoA + H2O <=> 3-Hydroxy-2,6-dimethyl-5-methylene-heptanoyl-CoA (R06411, EC 4.2.1.17). Catalysed by enoyl-CoA hydratase: A458_11210; 3-hydroxyacyl-CoA dehydrogenase / enoyl-CoA hydratase / 3-hydroxybutyryl-CoA epimerase / enoyl-CoA isomerase: fadB.
  trans-2-Methyl-5-isopropylhexa-2,5-dienoyl-CoA => 3-Hydroxy-2,6-dimethyl-5-methylene-heptanoyl-CoA. trans-2-Methyl-5-isopropylhexa-2,5-dienoyl-CoA + H2O <=> 3-Hydroxy-2,6-dimethyl-5-methylene-heptanoyl-CoA (R06412, EC 4.2.1.17). Catalysed by enoyl-CoA hydratase: A458_11210; 3-hydroxyacyl-CoA dehydrogenase / enoyl-CoA hydratase / 3-hydroxybutyryl-CoA epimerase / enoyl-CoA isomerase: fadB.

## Compounds on the reference map, across all species
Acetyl-CoA; 2-Methylpropanoyl-CoA; (+)-Camphor; (-)-Camphor; 3-(4-Methylpent-3-en-1-yl)pent-2-enedioyl-CoA; Geranial; Geraniol; Geranoyl-CoA; alpha-Pinene-oxide; 5-Oxo-1,2-campholide; (+)-Bornane-2,5-dione; 3-Methylcrotonyl-CoA; (+)-exo-5-Hydroxycamphor; (Z)-2-Methyl-5-isopropylhexa-2,5-dienal; 3-Hydroxy-3-(4-methylpent-3-en-1-yl)glutaryl-CoA; [(1R)-2,2,3-Trimethyl-5-oxocyclopent-3-enyl]acetyl-CoA; cis-Citral; (R)-(+)-Citronellal; beta-Citronellol; Nerol; alpha-Pinene; Pinocarvone; (S)-(-)-Citronellal; (-)-Citronellol; Myrtenol; Myrtenal; Myrtenic acid; Pinocarveol; trans-2-Methyl-5-isopropylhexa-2,5-dienal; trans-2-Methyl-5-isopropylhexa-2,5-dienoic acid; cis-2-Methyl-5-isopropylhexa-2,5-dienoic acid; trans-2-Methyl-5-isopropylhexa-2,5-dienoyl-CoA; cis-2-Methyl-5-isopropylhexa-2,5-dienoyl-CoA; 3-Hydroxy-2,6-dimethyl-5-methylene-heptanoyl-CoA; 2,6-Dimethyl-5-methylene-3-oxo-heptanoyl-CoA; 3-Isopropylbut-3-enoyl-CoA; 3-Isopropyl-3-butenoic acid; Geranic acid; Citronellate; Citronellyl-CoA; trans-Geranyl-CoA; 7-Methyl-3-oxo-6-octenoyl-CoA; (2E)-5-Methylhexa-2,4-dienoyl-CoA; 3-Hydroxy-5-methylhex-4-enoyl-CoA; 5-Methylhex-4-enoyl-CoA; 5-Methyl-3-oxo-4-hexenoyl-CoA; [(1R)-2,2,3-Trimethyl-5-oxocyclopent-3-enyl]acetate; Bornane-2,6-dione; [(2R)-3,3,4-Trimethyl-6-oxo-3,6-dihydro-1H-pyran-2-yl]acetyl-CoA; (+)-6-exo-Hydroxycamphor; (+)-6-endo-Hydroxycamphor; [(1S)-4-Hydroxy-2,2,3-trimethylcyclopent-3-enyl]acetate; (-)-Bornane-2,5-dione; (-)-5-Oxo-1,2-campholide; (-)-3-exo-Hydroxycamphor

## Related pathways
  Valine, leucine and isoleucine degradation
